Organism: Cerasibacillus quisquiliarum. Proteins placed by automatic annotation (unreviewed entries).

Other members. Genes: psd (CQU01_19470, A0A511UYQ0)

Pathway: phosphatidylethanolamine biosynthesis (phospholipid metabolism) in Cerasibacillus quisquiliarum.
